A KEGG organism pathway
Organism: Lentilactobacillus hilgardii (Prokaryotes > Bacteria > Bacilli > Lentilactobacillus)
Projected from a reference pathway through KEGG orthologs, so not all of it need apply to this organism.

Genes
  ung (G8J22_01713): Uracil-DNA glycosylase [K03648; EC 3.2.2.27]
  mutY (G8J22_01470): Adenine DNA glycosylase [K03575; EC 3.2.2.31]
  G8J22_02316: Putative 3-methyladenine DNA glycosylase [K03652; EC 3.2.2.21]
  mutM (G8J22_01622): Formamidopyrimidine-DNA glycosylase [K10563; EC 3.2.2.23, 4.2.99.18]
  tag_2 (G8J22_01172): DNA-3-methyladenine glycosylase 1 [K01246; EC 3.2.2.20]
  tag_1 (G8J22_00808): DNA-3-methyladenine glycosylase 1 [K01246; EC 3.2.2.20]
  G8J22_00376: hypothetical protein [K21929; EC 3.2.2.27]
  exoA (G8J22_02090): Exodeoxyribonuclease [K01142; EC 3.1.11.2]
  nfo (G8J22_01374): putative endonuclease 4 [K01151; EC 3.1.21.2]
  polA (G8J22_01623): DNA polymerase I [K02335; EC 2.7.7.7]
  G8J22_01034: hypothetical protein [K07462; EC 3.1.-.-]
  ligA (G8J22_01977): DNA ligase [K01972; EC 6.5.1.2]

Name of this pathway: Base excision repair - Lentilactobacillus hilgardii
KEGG pathway lhil03410
Class: Genetic Information Processing > Replication and repair
